Organism: Secale cereale
Source: MapMan bin assignment (PLAZA 5.0)

MAP-kinase (7):
GWHGASIY000469, GWHGASIY003481, GWHGASIY014425, GWHGASIY020485, GWHGASIY025382, GWHGASIY032608, GWHGASIY036334

MapMan bin: Protein modification > phosphorylation > protein dual-specifity phosphatase families
Identifier: 18.4.27
Parent bin: Protein modification > phosphorylation
Child terms with annotated genes: Protein modification > phosphorylation > protein dual-specifity phosphatase families > MAP-kinase phosphatase (7)
